Gut microbiome atlas model msp_1173c: Starch and sucrose metabolism
Organism: unclassified Oscillospiraceae (metagenomic species pangenome msp_1173c)
12 reactions.
The model file names no subsystems; reactions are grouped by the subsystem or pathway that their identifiers have in BiGG, VMH, KEGG or MetaCyc, so a group may be only a fragment of its pathway.

- H2O + CELB → 2 beta-D-Glucose in the cytosol. beta-D-Glucoside glucohydrolase (EC 3.2.1.21), no gene assigned.
- H2O + CELB → 2 D-Glucose in the cytosol. 1,4-beta-D-Glucan glucohydrolase (EC 3.2.1.74, 3.2.1.21), no gene assigned.
- Maltose + Amylotriose ⇌ D-Glucose + Maltotetraose in the cytosol. Amylomaltase (maltotriose) (EC 2.4.1.25), no gene assigned.
- Maltose + Maltotetraose ⇌ D-Glucose + Maltopentaose in the cytosol. Amylomaltase (maltotetraose) (EC 2.4.1.25), no gene assigned.
- Maltose + Maltopentaose ⇌ D-Glucose + Maltohexaose in the cytosol. Amylomaltase (maltopentaose) (EC 2.4.1.25), no gene assigned.
- H+ + UDPglucuronate ⇌ CO2 + UDP-xylose in the cytosol. UDP-D-glucuronate carboxy-lyase (EC 4.1.1.35), no gene assigned.
- Phosphate + H+ + Starch ⇌ Glucose-1-phosphate + Amylose in the cytosol. 1,4-alpha-D-Glucan:orthophosphate alpha-D-glucosyltransferase (EC 2.4.1.1), no gene assigned.
- ATP + Glucose-1-phosphate ⇌ PPi + ADPglucose in the cytosol. ATP:alpha-D-glucose-1-phosphate adenyltransferase (EC 2.7.7.27), no gene assigned.
- H2O + Cyclomaltodextrin → Maltodextrin in the cytosol. Cyclomaltodextrin dextrin-hydrolase (decyclizing) (EC 3.2.1.54), no gene assigned.
- H2O + D-Glucoside → D-Glucose + ROH in the cytosol. D-Glucoside glucohydrolase (EC 3.2.1.21), no gene assigned.
- Starch → 4 D-Glucose + Maltose in the cytosol. 1,4-alpha-D-Glucan maltohydrolase (EC 3.2.1.2), no gene assigned.
- H2O + Maltose → 2 D-Glucose in the cytosol. alpha-D-Glucoside glucohydrolase (EC 3.2.1.20), no gene assigned.